Coenzyme A biosynthesis in Lysobacter soli

Class: Cofactor biosynthesis. Proteins placed by automatic annotation (unreviewed entries).

Sub-pathway: CoA from (R)-pantothenate
Step 1 of 5: pantothenate kinase (EC 2.7.1.33). Genes: coaX (DX912_04490, A0A3D8VHI8)
  (R)-pantothenate + ATP = (R)-4'-phosphopantothenate + ADP + H(+) [RHEA:16373]
Step 4 of 5: pantetheine-phosphate adenylyltransferase (EC 2.7.7.3). Genes: coaD (DX912_10115, A0A3D8VCP7)
  (R)-4'-phosphopantetheine + ATP + H(+) = 3'-dephospho-CoA + diphosphate [RHEA:19801]
Step 5 of 5: dephospho-CoA kinase (EC 2.7.1.24). Genes: coaE (DX912_05350, A0A3D8VHV4)
  3'-dephospho-CoA + ATP = ADP + CoA + H(+) [RHEA:18245]
